Organism: Beta vulgaris
Source: MapMan bin assignment (PLAZA 5.0)

Genes assigned to this bin (2):
- EL10Ac3g05223
- EL10Ac7g17515

MapMan bin: Protein translocation > nucleus > nucleocytoplasmic transport > nuclear pore complex (NPC) > central subcomplex > nucleoporin (NUP98)
Identifier: 23.5.1.1.6.1
Parent bin: Protein translocation > nucleus > nucleocytoplasmic transport > nuclear pore complex (NPC) > central subcomplex
